A KEGG organism pathway
Organism: Idiomarina abyssalis (Prokaryotes > Bacteria > other Gammaproteobacteria > Idiomarina)
Projected from a reference pathway through KEGG orthologs, so not all of it need apply to this organism.
Only part of this genome's gene assignments is listed here.

Reaction sequence 1
1) Acetyl-CoA + Oxaloacetate <=> Citrate. Citrate + CoA <=> Acetyl-CoA + H2O + Oxaloacetate (R00351, EC 2.3.3.1, 2.3.3.5). Catalysed by citrate synthase: gltA (K5X84_05085); 2-methylcitrate synthase: prpC (K5X84_05550).
2) Citrate <=> Isocitrate. Citrate <=> cis-Aconitate + H2O (R01325, EC 4.2.1.3). Catalysed by aconitate hydratase: acnA (K5X84_04965); aconitate hydratase 2 / 2-methylisocitrate dehydratase: acnB (K5X84_02195). Then: Isocitrate <=> cis-Aconitate + H2O (R01900, EC 4.2.1.3). Catalysed by aconitate hydratase: acnA; aconitate hydratase 2 / 2-methylisocitrate dehydratase: acnB. Alternatively: Citrate <=> Isocitrate (R01324, EC 4.2.1.3). Catalysed by aconitate hydratase: acnA; aconitate hydratase 2 / 2-methylisocitrate dehydratase: acnB.
3) Isocitrate => 2-Oxoglutarate. Isocitrate + NADP+ <=> Oxalosuccinate + NADPH + H+ (R01899, EC 1.1.1.42). Catalysed by isocitrate dehydrogenase: K5X84_05520. Then: Oxalosuccinate <=> 2-Oxoglutarate + CO2 (R00268, EC 1.1.1.42). Catalysed by isocitrate dehydrogenase: K5X84_05520. Alternatively: Isocitrate + NADP+ <=> 2-Oxoglutarate + CO2 + NADPH + H+ (R00267, EC 1.1.1.42). Catalysed by isocitrate dehydrogenase: K5X84_05520. Alternatively: Isocitrate + NAD+ <=> 2-Oxoglutarate + CO2 + NADH + H+ (R00709, EC 1.1.1.41). Catalysed by isocitrate dehydrogenase (NAD+): K5X84_07490.
4) 2-Oxoglutarate + Enzyme N6-(lipoyl)lysine => [Dihydrolipoyllysine-residue succinyltransferase] S-succinyldihydrolipoyllysine. 2-Oxoglutarate + Thiamin diphosphate <=> 3-Carboxy-1-hydroxypropyl-ThPP + CO2 (R00621, EC 1.2.4.2). Catalysed by 2-oxoglutarate dehydrogenase E1 component: K5X84_05110. Then: 3-Carboxy-1-hydroxypropyl-ThPP + Enzyme N6-(lipoyl)lysine <=> [Dihydrolipoyllysine-residue succinyltransferase] S-succinyldihydrolipoyllysine + Thiamin diphosphate (R03316, EC 1.2.4.2). Catalysed by 2-oxoglutarate dehydrogenase E1 component: K5X84_05110. Alternatively: 2-Oxoglutarate + Enzyme N6-(lipoyl)lysine <=> [Dihydrolipoyllysine-residue succinyltransferase] S-succinyldihydrolipoyllysine + CO2 (R01700, EC 1.2.4.2). Catalysed by 2-oxoglutarate dehydrogenase E1 component: K5X84_05110.
5) [Dihydrolipoyllysine-residue succinyltransferase] S-succinyldihydrolipoyllysine <=> Succinyl-CoA + Enzyme N6-(dihydrolipoyl)lysine. Succinyl-CoA + Enzyme N6-(dihydrolipoyl)lysine <=> CoA + [Dihydrolipoyllysine-residue succinyltransferase] S-succinyldihydrolipoyllysine (R02570, EC 2.3.1.61). Catalysed by 2-oxoglutarate dehydrogenase E2 component (dihydrolipoamide succinyltransferase): odhB (K5X84_05115).
6) Enzyme N6-(dihydrolipoyl)lysine <=> Enzyme N6-(lipoyl)lysine. Enzyme N6-(dihydrolipoyl)lysine + NAD+ <=> Enzyme N6-(lipoyl)lysine + NADH + H+ (R07618, EC 1.8.1.4). Catalysed by dihydrolipoyl dehydrogenase: lpdA (K5X84_02155).
7) Succinyl-CoA <=> Succinate. ATP + Succinate + CoA <=> ADP + Orthophosphate + Succinyl-CoA (R00405, EC 6.2.1.5). Catalysed by succinyl-CoA synthetase alpha subunit: sucD (K5X84_05125); succinyl-CoA synthetase beta subunit: sucC (K5X84_05120).
8) Succinate <=> Fumarate. Quinone + Succinate <=> Hydroquinone + Fumarate (R02164, EC 1.3.5.1). Catalysed by succinate dehydrogenase flavoprotein subunit: sdhA (K5X84_05100); succinate dehydrogenase iron-sulfur subunit: K5X84_05105; succinate dehydrogenase cytochrome b subunit: sdhC (K5X84_05090); succinate dehydrogenase membrane anchor subunit: sdhD (K5X84_05095).
9) Fumarate <=> (S)-Malate. (S)-Malate <=> Fumarate + H2O (R01082, EC 4.2.1.2). Catalysed by fumarate hydratase, class I: K5X84_07945; fumarate hydratase, class II: K5X84_04525.
10) (S)-Malate <=> Oxaloacetate. (S)-Malate + NAD+ <=> Oxaloacetate + NADH + H+ (R00342, EC 1.1.1.37). Catalysed by malate dehydrogenase: mdh (K5X84_02225).

Reaction sequence 2
1) Pyruvate + Thiamin diphosphate => 2-(alpha-Hydroxyethyl)thiamine diphosphate. Pyruvate + Thiamin diphosphate <=> 2-(alpha-Hydroxyethyl)thiamine diphosphate + CO2 (R00014, EC 1.2.4.1). Catalysed by pyruvate dehydrogenase E1 component: aceE (K5X84_02145).
2) 2-(alpha-Hydroxyethyl)thiamine diphosphate + Enzyme N6-(lipoyl)lysine <=> [Dihydrolipoyllysine-residue acetyltransferase] S-acetyldihydrolipoyllysine + Thiamin diphosphate (R03270, EC 1.2.4.1). Catalysed by pyruvate dehydrogenase E1 component: aceE.
3) [Dihydrolipoyllysine-residue acetyltransferase] S-acetyldihydrolipoyllysine <=> Acetyl-CoA + Enzyme N6-(dihydrolipoyl)lysine. Acetyl-CoA + Enzyme N6-(dihydrolipoyl)lysine <=> CoA + [Dihydrolipoyllysine-residue acetyltransferase] S-acetyldihydrolipoyllysine (R02569, EC 2.3.1.12). Catalysed by pyruvate dehydrogenase E2 component (dihydrolipoyllysine-residue acetyltransferase): aceF (K5X84_02150).
- Alternative to steps 1-3: Pyruvate => Acetyl-CoA. Pyruvate + CoA + NAD+ <=> Acetyl-CoA + CO2 + NADH + H+ (R00209, EC 1.2.1.104). Catalysed by pyruvate dehydrogenase E1 component: aceE; dihydrolipoyl dehydrogenase: lpdA; pyruvate dehydrogenase E2 component (dihydrolipoyllysine-residue acetyltransferase): aceF.
4) Enzyme N6-(dihydrolipoyl)lysine <=> Enzyme N6-(lipoyl)lysine. Reaction R07618 (lpdA), as in step 6 of reaction sequence 1.

Further reactions
- Oxaloacetate => Phosphoenolpyruvate. ATP + Oxaloacetate <=> ADP + Phosphoenolpyruvate + CO2 (R00341, EC 4.1.1.49). Catalysed by phosphoenolpyruvate carboxykinase (ATP): pckA (K5X84_01280).

The pathway described above: Citrate cycle (TCA cycle) - Idiomarina abyssalis
KEGG pathway iab00020
Class: Metabolism > Carbohydrate metabolism

Modules complete in this genome
- Citrate cycle, first carbon oxidation, oxaloacetate => 2-oxoglutarate (M00010)
- Citrate cycle, second carbon oxidation, 2-oxoglutarate => oxaloacetate (M00011)
- Gluconeogenesis, oxaloacetate => fructose-6P (M00003)
- Citrate cycle (TCA cycle, Krebs cycle) (M00009)
- Pyruvate oxidation, pyruvate => acetyl-CoA (M00307)
- Methylcitrate cycle (M00982)
